Starch and sucrose metabolism - Oceanicoccus sagamiensis
KEGG pathway osg00500
Organism: Oceanicoccus sagamiensis (Prokaryotes > Bacteria > other Gammaproteobacteria > Oceanicoccus)
Derived from the reference map by orthology, which does not show that the pathway is active here.
Class: Metabolism > Carbohydrate metabolism

[Reactions]
  D-Glucose 1-phosphate => UDP-glucose. UTP + D-Glucose 1-phosphate <=> Diphosphate + UDP-glucose (R00289, EC 2.7.7.9). Catalysed by UTP--glucose-1-phosphate uridylyltransferase: BST96_10455.
  D-Glucose 1-phosphate <=> D-Glucose 6-phosphate (R08639, EC 5.4.2.2). Catalysed by phosphomannomutase / phosphoglucomutase: BST96_08595.
  D-Glucose 6-phosphate <=> D-Fructose 6-phosphate (R00771, EC 5.3.1.9). Catalysed by glucose-6-phosphate isomerase: BST96_08995, BST96_13860.
  Sucrose <=> D-Fructose + D-Glucose 1-phosphate. Sucrose + Orthophosphate <=> D-Fructose + D-Glucose 1-phosphate (R00803, EC 2.4.1.7). Catalysed by sucrose phosphorylase: BST96_06265.
